# Biosynthesis of various plant secondary metabolites - Caproicibacterium lactatifermentans
KEGG pathway clf00999
Organism: Caproicibacterium lactatifermentans (Prokaryotes > Bacteria > Clostridia > Caproicibacterium)
Derived from the reference map by orthology, which does not show that the pathway is active here.
Only part of this genome's gene assignments is listed here.
Class: Metabolism > Biosynthesis of other secondary metabolites

Reactions
cis-beta-D-Glucosyl-2-hydroxycinnamate => cis-2-Hydroxycinnamate. cis-beta-D-Glucosyl-2-hydroxycinnamate + H2O <=> cis-2-Hydroxycinnamate + D-Glucose (R04998, EC 3.2.1.21). Catalysed by beta-glucosidase: GJQ69_04265.
